Organism: Marinobacterium mangrovicola. Proteins placed by automatic annotation (unreviewed entries).

Other members. Genes: efp (CLV83_1751, A0A4R1GIF1)

Pathway: polypeptide chain elongation (protein biosynthesis) in Marinobacterium mangrovicola.
